Organism: Commensalibacter papalotli (ex Servin-Garciduenas et al. 2014). Proteins placed by automatic annotation (unreviewed entries).

Sub-pathway: UDP-alpha-D-glucuronate from UDP-alpha-D-glucose
Step 1 of 1: UDP-glucose 6-dehydrogenase (EC 1.1.1.22). Genes: COMX_10048 (W7DXY6)
  UDP-alpha-D-glucose + 2 NAD(+) + H2O = UDP-alpha-D-glucuronate + 2 NADH + 3 H(+) [RHEA:23596]

Pathway: UDP-alpha-D-glucuronate biosynthesis (nucleotide-sugar biosynthesis) in Commensalibacter papalotli (ex Servin-Garciduenas et al. 2014).
